ecModel_batch_curated (Yeast-Species-GEMs, ec_Dekkera_bruxellensis_GEM): Glycerophospholipid metabolism (part 6 of 6)
Organism: Brettanomyces bruxellensis
726 reactions and 32 genes.

reaction | equation | compartment | EC | gene rule | PMID
MLCL (1-18:0, 2-16:1, 4-18:1):PC (1-16:0, 2-18:1) acyltransferase, mitochondrial membrane | monolysocardiolipin (1-18:0, 2-16:1, 4-18:1) + phosphatidylcholine (1-16:0, 2-18:1) → 1-acylglycerophosphocholine (16:0) + cardiolipin (1-18:0, 2-16:1, 3-18:1, 4-18:1) | mitochondrial membrane | 2.3.1.23 | Dekkera_bruxellensis@Seq_4678 | -
MLCL (1-16:1, 2-16:1, 4-18:1):PC (1-16:0, 2-18:1) acyltransferase, mitochondrial membrane (reversible) | 1-acylglycerophosphocholine (16:0) + cardiolipin (1-16:1, 2-16:1, 3-18:1, 4-18:1) → monolysocardiolipin (1-16:1, 2-16:1, 4-18:1) + phosphatidylcholine (1-16:0, 2-18:1) | mitochondrial membrane | 2.3.1.23 | Dekkera_bruxellensis@Seq_4678 | -
MLCL (1-16:0, 2-18:1, 4-16:1):PC (1-16:0, 2-18:1) acyltransferase, mitochondrial membrane | monolysocardiolipin (1-16:0, 2-18:1, 4-16:1) + phosphatidylcholine (1-16:0, 2-18:1) → cardiolipin (1-16:0, 2-18:1, 3-18:1, 4-16:1) + 1-acylglycerophosphocholine (16:0) | mitochondrial membrane | 2.3.1.23 | Dekkera_bruxellensis@Seq_4678 | -
CL (1-16:0, 2-18:1, 3-18:1, 4-16:1) phospholipase (1-position), mitochondrial membrane | H2O + cardiolipin (1-16:0, 2-18:1, 3-18:1, 4-16:1) → H+ + palmitate + monolysocardiolipin (2-18:1, 3-18:1, 4-16:1) | mitochondrial membrane | 3.5.1.- | A0A3F2Y3L7_DEKBR | -
MLCL (1-16:0, 2-18:1, 4-16:1):PC (1-16:0, 2-18:1) acyltransferase, mitochondrial membrane (reversible) | cardiolipin (1-16:0, 2-18:1, 3-18:1, 4-16:1) + 1-acylglycerophosphocholine (16:0) → monolysocardiolipin (1-16:0, 2-18:1, 4-16:1) + phosphatidylcholine (1-16:0, 2-18:1) | mitochondrial membrane | 2.3.1.23 | Dekkera_bruxellensis@Seq_4678 | -
MLCL (1-16:0, 2-18:1, 4-16:1):PC (1-16:0, 2-16:1) acyltransferase, mitochondrial membrane | monolysocardiolipin (1-16:0, 2-18:1, 4-16:1) + phosphatidylcholine (1-16:0, 2-16:1) → cardiolipin (1-16:0, 2-18:1, 3-16:1, 4-16:1) + 1-acylglycerophosphocholine (16:0) | mitochondrial membrane | 2.3.1.23 | Dekkera_bruxellensis@Seq_4678 | -
CL (1-16:0, 2-18:1, 3-16:1, 4-16:1) phospholipase (1-position), mitochondrial membrane | H2O + cardiolipin (1-16:0, 2-18:1, 3-16:1, 4-16:1) → H+ + palmitate + monolysocardiolipin (2-18:1, 3-16:1, 4-16:1) | mitochondrial membrane | 3.5.1.- | A0A3F2Y3L7_DEKBR | -
MLCL (1-16:0, 2-18:1, 4-16:1):PC (1-16:0, 2-16:1) acyltransferase, mitochondrial membrane (reversible) | cardiolipin (1-16:0, 2-18:1, 3-16:1, 4-16:1) + 1-acylglycerophosphocholine (16:0) → monolysocardiolipin (1-16:0, 2-18:1, 4-16:1) + phosphatidylcholine (1-16:0, 2-16:1) | mitochondrial membrane | 2.3.1.23 | Dekkera_bruxellensis@Seq_4678 | -
MLCL (1-16:0, 2-18:1, 4-16:1):PC (1-16:1, 2-16:1) acyltransferase, mitochondrial membrane | monolysocardiolipin (1-16:0, 2-18:1, 4-16:1) + phosphatidylcholine (1-16:1, 2-16:1) → cardiolipin (1-16:0, 2-18:1, 3-16:1, 4-16:1) + 1-acylglycerophosphocholine (16:1) | mitochondrial membrane | 2.3.1.23 | Dekkera_bruxellensis@Seq_4678 | -
MLCL (1-16:0, 2-18:1, 4-16:1):PC (1-16:1, 2-16:1) acyltransferase, mitochondrial membrane (reversible) | cardiolipin (1-16:0, 2-18:1, 3-16:1, 4-16:1) + 1-acylglycerophosphocholine (16:1) → monolysocardiolipin (1-16:0, 2-18:1, 4-16:1) + phosphatidylcholine (1-16:1, 2-16:1) | mitochondrial membrane | 2.3.1.23 | Dekkera_bruxellensis@Seq_4678 | -
MLCL (1-16:0, 2-18:1, 4-16:1):PC (1-18:0, 2-16:1) acyltransferase, mitochondrial membrane | monolysocardiolipin (1-16:0, 2-18:1, 4-16:1) + phosphatidylcholine (1-18:0, 2-16:1) → cardiolipin (1-16:0, 2-18:1, 3-16:1, 4-16:1) + 1-acylglycerophosphocholine (18:0) | mitochondrial membrane | 2.3.1.23 | Dekkera_bruxellensis@Seq_4678 | -
MLCL (1-16:0, 2-18:1, 4-16:1):PC (1-18:0, 2-16:1) acyltransferase, mitochondrial membrane (reversible) | cardiolipin (1-16:0, 2-18:1, 3-16:1, 4-16:1) + 1-acylglycerophosphocholine (18:0) → monolysocardiolipin (1-16:0, 2-18:1, 4-16:1) + phosphatidylcholine (1-18:0, 2-16:1) | mitochondrial membrane | 2.3.1.23 | Dekkera_bruxellensis@Seq_4678 | -
MLCL (1-16:0, 2-18:1, 4-16:1):PC (1-18:1, 2-16:1) acyltransferase, mitochondrial membrane | monolysocardiolipin (1-16:0, 2-18:1, 4-16:1) + phosphatidylcholine (1-18:1, 2-16:1) → cardiolipin (1-16:0, 2-18:1, 3-16:1, 4-16:1) + 1-acylglycerophosphocholine (18:1) | mitochondrial membrane | 2.3.1.23 | Dekkera_bruxellensis@Seq_4678 | -
MLCL (1-16:0, 2-18:1, 4-16:1):PC (1-18:1, 2-16:1) acyltransferase, mitochondrial membrane (reversible) | cardiolipin (1-16:0, 2-18:1, 3-16:1, 4-16:1) + 1-acylglycerophosphocholine (18:1) → monolysocardiolipin (1-16:0, 2-18:1, 4-16:1) + phosphatidylcholine (1-18:1, 2-16:1) | mitochondrial membrane | 2.3.1.23 | Dekkera_bruxellensis@Seq_4678 | -
MLCL (1-16:0, 2-18:1, 4-16:1):PC (1-16:1, 2-18:1) acyltransferase, mitochondrial membrane | monolysocardiolipin (1-16:0, 2-18:1, 4-16:1) + phosphatidylcholine (1-16:1, 2-18:1) → cardiolipin (1-16:0, 2-18:1, 3-18:1, 4-16:1) + 1-acylglycerophosphocholine (16:1) | mitochondrial membrane | 2.3.1.23 | Dekkera_bruxellensis@Seq_4678 | -
MLCL (1-16:0, 2-18:1, 4-16:1):PC (1-16:1, 2-18:1) acyltransferase, mitochondrial membrane (reversible) | cardiolipin (1-16:0, 2-18:1, 3-18:1, 4-16:1) + 1-acylglycerophosphocholine (16:1) → monolysocardiolipin (1-16:0, 2-18:1, 4-16:1) + phosphatidylcholine (1-16:1, 2-18:1) | mitochondrial membrane | 2.3.1.23 | Dekkera_bruxellensis@Seq_4678 | -
MLCL (1-16:0, 2-18:1, 4-16:1):PC (1-18:0, 2-18:1) acyltransferase, mitochondrial membrane | monolysocardiolipin (1-16:0, 2-18:1, 4-16:1) + phosphatidylcholine (1-18:0, 2-18:1) → cardiolipin (1-16:0, 2-18:1, 3-18:1, 4-16:1) + 1-acylglycerophosphocholine (18:0) | mitochondrial membrane | 2.3.1.23 | Dekkera_bruxellensis@Seq_4678 | -
MLCL (1-16:0, 2-18:1, 4-16:1):PC (1-18:0, 2-18:1) acyltransferase, mitochondrial membrane (reversible) | cardiolipin (1-16:0, 2-18:1, 3-18:1, 4-16:1) + 1-acylglycerophosphocholine (18:0) → monolysocardiolipin (1-16:0, 2-18:1, 4-16:1) + phosphatidylcholine (1-18:0, 2-18:1) | mitochondrial membrane | 2.3.1.23 | Dekkera_bruxellensis@Seq_4678 | -
MLCL (1-16:0, 2-18:1, 4-16:1):PC (1-18:1, 2-18:1) acyltransferase, mitochondrial membrane | monolysocardiolipin (1-16:0, 2-18:1, 4-16:1) + phosphatidylcholine (1-18:1, 2-18:1) → cardiolipin (1-16:0, 2-18:1, 3-18:1, 4-16:1) + 1-acylglycerophosphocholine (18:1) | mitochondrial membrane | 2.3.1.23 | Dekkera_bruxellensis@Seq_4678 | -
MLCL (1-16:0, 2-18:1, 4-16:1):PC (1-18:1, 2-18:1) acyltransferase, mitochondrial membrane (reversible) | cardiolipin (1-16:0, 2-18:1, 3-18:1, 4-16:1) + 1-acylglycerophosphocholine (18:1) → monolysocardiolipin (1-16:0, 2-18:1, 4-16:1) + phosphatidylcholine (1-18:1, 2-18:1) | mitochondrial membrane | 2.3.1.23 | Dekkera_bruxellensis@Seq_4678 | -
MLCL (1-18:0, 2-16:1, 4-18:1):PC (1-18:1, 2-18:1) acyltransferase, mitochondrial membrane | monolysocardiolipin (1-18:0, 2-16:1, 4-18:1) + phosphatidylcholine (1-18:1, 2-18:1) → 1-acylglycerophosphocholine (18:1) + cardiolipin (1-18:0, 2-16:1, 3-18:1, 4-18:1) | mitochondrial membrane | 2.3.1.23 | Dekkera_bruxellensis@Seq_4678 | -
MLCL (1-18:1, 2-16:1, 4-18:1):PC (1-18:1, 2-18:1) acyltransferase, mitochondrial membrane (reversible) | 1-acylglycerophosphocholine (18:1) + cardiolipin (1-18:1, 2-16:1, 3-18:1, 4-18:1) → monolysocardiolipin (1-18:1, 2-16:1, 4-18:1) + phosphatidylcholine (1-18:1, 2-18:1) | mitochondrial membrane | 2.3.1.23 | Dekkera_bruxellensis@Seq_4678 | -
MLCL (1-18:1, 2-16:1, 4-18:1):PC (1-18:0, 2-18:1) acyltransferase, mitochondrial membrane | monolysocardiolipin (1-18:1, 2-16:1, 4-18:1) + phosphatidylcholine (1-18:0, 2-18:1) → 1-acylglycerophosphocholine (18:0) + cardiolipin (1-18:1, 2-16:1, 3-18:1, 4-18:1) | mitochondrial membrane | 2.3.1.23 | Dekkera_bruxellensis@Seq_4678 | -
MLCL (1-16:0, 2-16:1, 4-18:1):PC (1-18:0, 2-18:1) acyltransferase, mitochondrial membrane (reversible) | 1-acylglycerophosphocholine (18:0) + cardiolipin (1-16:0, 2-16:1, 3-18:1, 4-18:1) → monolysocardiolipin (1-16:0, 2-16:1, 4-18:1) + phosphatidylcholine (1-18:0, 2-18:1) | mitochondrial membrane | 2.3.1.23 | Dekkera_bruxellensis@Seq_4678 | -
MLCL (1-18:0, 2-16:1, 4-18:1):PC (1-18:0, 2-18:1) acyltransferase, mitochondrial membrane | monolysocardiolipin (1-18:0, 2-16:1, 4-18:1) + phosphatidylcholine (1-18:0, 2-18:1) → 1-acylglycerophosphocholine (18:0) + cardiolipin (1-18:0, 2-16:1, 3-18:1, 4-18:1) | mitochondrial membrane | 2.3.1.23 | Dekkera_bruxellensis@Seq_4678 | -
MLCL (1-16:1, 2-16:1, 4-18:1):PC (1-18:0, 2-18:1) acyltransferase, mitochondrial membrane (reversible) | 1-acylglycerophosphocholine (18:0) + cardiolipin (1-16:1, 2-16:1, 3-18:1, 4-18:1) → monolysocardiolipin (1-16:1, 2-16:1, 4-18:1) + phosphatidylcholine (1-18:0, 2-18:1) | mitochondrial membrane | 2.3.1.23 | Dekkera_bruxellensis@Seq_4678 | -
MLCL (1-16:0, 2-18:1, 4-18:1):PC (1-18:0, 2-18:1) acyltransferase, mitochondrial membrane | monolysocardiolipin (1-16:0, 2-18:1, 4-18:1) + phosphatidylcholine (1-18:0, 2-18:1) → 1-acylglycerophosphocholine (18:0) + cardiolipin (1-16:0, 2-18:1, 3-18:1, 4-18:1) | mitochondrial membrane | 2.3.1.23 | Dekkera_bruxellensis@Seq_4678 | -
MLCL (1-18:0, 2-16:1, 4-18:1):PC (1-18:0, 2-18:1) acyltransferase, mitochondrial membrane (reversible) | 1-acylglycerophosphocholine (18:0) + cardiolipin (1-18:0, 2-16:1, 3-18:1, 4-18:1) → monolysocardiolipin (1-18:0, 2-16:1, 4-18:1) + phosphatidylcholine (1-18:0, 2-18:1) | mitochondrial membrane | 2.3.1.23 | Dekkera_bruxellensis@Seq_4678 | -
MLCL (1-16:1, 2-18:1, 4-18:1):PC (1-18:0, 2-18:1) acyltransferase, mitochondrial membrane | monolysocardiolipin (1-16:1, 2-18:1, 4-18:1) + phosphatidylcholine (1-18:0, 2-18:1) → 1-acylglycerophosphocholine (18:0) + cardiolipin (1-16:1, 2-18:1, 3-18:1, 4-18:1) | mitochondrial membrane | 2.3.1.23 | Dekkera_bruxellensis@Seq_4678 | -
MLCL (1-18:1, 2-16:1, 4-18:1):PC (1-18:0, 2-18:1) acyltransferase, mitochondrial membrane (reversible) | 1-acylglycerophosphocholine (18:0) + cardiolipin (1-18:1, 2-16:1, 3-18:1, 4-18:1) → monolysocardiolipin (1-18:1, 2-16:1, 4-18:1) + phosphatidylcholine (1-18:0, 2-18:1) | mitochondrial membrane | 2.3.1.23 | Dekkera_bruxellensis@Seq_4678 | -
MLCL (1-18:1, 2-16:1, 4-18:1):PC (1-18:1, 2-18:1) acyltransferase, mitochondrial membrane | monolysocardiolipin (1-18:1, 2-16:1, 4-18:1) + phosphatidylcholine (1-18:1, 2-18:1) → 1-acylglycerophosphocholine (18:1) + cardiolipin (1-18:1, 2-16:1, 3-18:1, 4-18:1) | mitochondrial membrane | 2.3.1.23 | Dekkera_bruxellensis@Seq_4678 | -
MLCL (1-16:0, 2-18:1, 4-18:1):PC (1-18:1, 2-16:1) acyltransferase, mitochondrial membrane (reversible) | cardiolipin (1-16:0, 2-18:1, 3-16:1, 4-18:1) + 1-acylglycerophosphocholine (18:1) → monolysocardiolipin (1-16:0, 2-18:1, 4-18:1) + phosphatidylcholine (1-18:1, 2-16:1) | mitochondrial membrane | 2.3.1.23 | Dekkera_bruxellensis@Seq_4678 | -
MLCL (1-16:0, 2-18:1, 4-18:1):PC (1-16:0, 2-16:1) acyltransferase, mitochondrial membrane | monolysocardiolipin (1-16:0, 2-18:1, 4-18:1) + phosphatidylcholine (1-16:0, 2-16:1) → cardiolipin (1-16:0, 2-18:1, 3-16:1, 4-18:1) + 1-acylglycerophosphocholine (16:0) | mitochondrial membrane | 2.3.1.23 | Dekkera_bruxellensis@Seq_4678 | -
CL (1-16:0, 2-18:1, 3-16:1, 4-18:1) phospholipase (1-position), mitochondrial membrane | H2O + cardiolipin (1-16:0, 2-18:1, 3-16:1, 4-18:1) → H+ + palmitate + monolysocardiolipin (2-18:1, 3-16:1, 4-18:1) | mitochondrial membrane | 3.5.1.- | A0A3F2Y3L7_DEKBR | -
MLCL (1-16:0, 2-18:1, 4-18:1):PC (1-16:0, 2-16:1) acyltransferase, mitochondrial membrane (reversible) | cardiolipin (1-16:0, 2-18:1, 3-16:1, 4-18:1) + 1-acylglycerophosphocholine (16:0) → monolysocardiolipin (1-16:0, 2-18:1, 4-18:1) + phosphatidylcholine (1-16:0, 2-16:1) | mitochondrial membrane | 2.3.1.23 | Dekkera_bruxellensis@Seq_4678 | -
MLCL (1-16:0, 2-18:1, 4-18:1):PC (1-16:1, 2-16:1) acyltransferase, mitochondrial membrane | monolysocardiolipin (1-16:0, 2-18:1, 4-18:1) + phosphatidylcholine (1-16:1, 2-16:1) → cardiolipin (1-16:0, 2-18:1, 3-16:1, 4-18:1) + 1-acylglycerophosphocholine (16:1) | mitochondrial membrane | 2.3.1.23 | Dekkera_bruxellensis@Seq_4678 | -
MLCL (1-16:0, 2-18:1, 4-18:1):PC (1-16:1, 2-16:1) acyltransferase, mitochondrial membrane (reversible) | cardiolipin (1-16:0, 2-18:1, 3-16:1, 4-18:1) + 1-acylglycerophosphocholine (16:1) → monolysocardiolipin (1-16:0, 2-18:1, 4-18:1) + phosphatidylcholine (1-16:1, 2-16:1) | mitochondrial membrane | 2.3.1.23 | Dekkera_bruxellensis@Seq_4678 | -
MLCL (1-16:0, 2-18:1, 4-18:1):PC (1-18:0, 2-16:1) acyltransferase, mitochondrial membrane | monolysocardiolipin (1-16:0, 2-18:1, 4-18:1) + phosphatidylcholine (1-18:0, 2-16:1) → cardiolipin (1-16:0, 2-18:1, 3-16:1, 4-18:1) + 1-acylglycerophosphocholine (18:0) | mitochondrial membrane | 2.3.1.23 | Dekkera_bruxellensis@Seq_4678 | -
MLCL (1-16:0, 2-18:1, 4-18:1):PC (1-18:0, 2-16:1) acyltransferase, mitochondrial membrane (reversible) | cardiolipin (1-16:0, 2-18:1, 3-16:1, 4-18:1) + 1-acylglycerophosphocholine (18:0) → monolysocardiolipin (1-16:0, 2-18:1, 4-18:1) + phosphatidylcholine (1-18:0, 2-16:1) | mitochondrial membrane | 2.3.1.23 | Dekkera_bruxellensis@Seq_4678 | -
MLCL (1-16:0, 2-18:1, 4-18:1):PC (1-18:1, 2-16:1) acyltransferase, mitochondrial membrane | monolysocardiolipin (1-16:0, 2-18:1, 4-18:1) + phosphatidylcholine (1-18:1, 2-16:1) → cardiolipin (1-16:0, 2-18:1, 3-16:1, 4-18:1) + 1-acylglycerophosphocholine (18:1) | mitochondrial membrane | 2.3.1.23 | Dekkera_bruxellensis@Seq_4678 | -
MLCL (1-16:0, 2-18:1, 4-18:1):PC (1-18:1, 2-18:1) acyltransferase, mitochondrial membrane (reversible) | 1-acylglycerophosphocholine (18:1) + cardiolipin (1-16:0, 2-18:1, 3-18:1, 4-18:1) → monolysocardiolipin (1-16:0, 2-18:1, 4-18:1) + phosphatidylcholine (1-18:1, 2-18:1) | mitochondrial membrane | 2.3.1.23 | Dekkera_bruxellensis@Seq_4678 | -
MLCL (1-16:0, 2-18:1, 4-18:1):PC (1-16:0, 2-18:1) acyltransferase, mitochondrial membrane | monolysocardiolipin (1-16:0, 2-18:1, 4-18:1) + phosphatidylcholine (1-16:0, 2-18:1) → 1-acylglycerophosphocholine (16:0) + cardiolipin (1-16:0, 2-18:1, 3-18:1, 4-18:1) | mitochondrial membrane | 2.3.1.23 | Dekkera_bruxellensis@Seq_4678 | -
MLCL (1-18:0, 2-16:1, 4-18:1):PC (1-16:0, 2-18:1) acyltransferase, mitochondrial membrane (reversible) | 1-acylglycerophosphocholine (16:0) + cardiolipin (1-18:0, 2-16:1, 3-18:1, 4-18:1) → monolysocardiolipin (1-18:0, 2-16:1, 4-18:1) + phosphatidylcholine (1-16:0, 2-18:1) | mitochondrial membrane | 2.3.1.23 | Dekkera_bruxellensis@Seq_4678 | -
MLCL (1-18:1, 2-16:1, 4-18:1):PC (1-16:0, 2-18:1) acyltransferase, mitochondrial membrane (reversible) | 1-acylglycerophosphocholine (16:0) + cardiolipin (1-18:1, 2-16:1, 3-18:1, 4-18:1) → monolysocardiolipin (1-18:1, 2-16:1, 4-18:1) + phosphatidylcholine (1-16:0, 2-18:1) | mitochondrial membrane | 2.3.1.23 | Dekkera_bruxellensis@Seq_4678 | -
MLCL (1-16:0, 2-18:1, 4-18:1):PC (1-16:0, 2-18:1) acyltransferase, mitochondrial membrane (reversible) | 1-acylglycerophosphocholine (16:0) + cardiolipin (1-16:0, 2-18:1, 3-18:1, 4-18:1) → monolysocardiolipin (1-16:0, 2-18:1, 4-18:1) + phosphatidylcholine (1-16:0, 2-18:1) | mitochondrial membrane | 2.3.1.23 | Dekkera_bruxellensis@Seq_4678 | -
MLCL (1-16:0, 2-18:1, 4-18:1):PC (1-16:1, 2-18:1) acyltransferase, mitochondrial membrane | monolysocardiolipin (1-16:0, 2-18:1, 4-18:1) + phosphatidylcholine (1-16:1, 2-18:1) → 1-acylglycerophosphocholine (16:1) + cardiolipin (1-16:0, 2-18:1, 3-18:1, 4-18:1) | mitochondrial membrane | 2.3.1.23 | Dekkera_bruxellensis@Seq_4678 | -
MLCL (1-18:0, 2-16:1, 4-18:1):PC (1-16:1, 2-18:1) acyltransferase, mitochondrial membrane (reversible) | 1-acylglycerophosphocholine (16:1) + cardiolipin (1-18:0, 2-16:1, 3-18:1, 4-18:1) → monolysocardiolipin (1-18:0, 2-16:1, 4-18:1) + phosphatidylcholine (1-16:1, 2-18:1) | mitochondrial membrane | 2.3.1.23 | Dekkera_bruxellensis@Seq_4678 | -
MLCL (1-16:1, 2-18:1, 4-18:1):PC (1-16:1, 2-18:1) acyltransferase, mitochondrial membrane | monolysocardiolipin (1-16:1, 2-18:1, 4-18:1) + phosphatidylcholine (1-16:1, 2-18:1) → 1-acylglycerophosphocholine (16:1) + cardiolipin (1-16:1, 2-18:1, 3-18:1, 4-18:1) | mitochondrial membrane | 2.3.1.23 | Dekkera_bruxellensis@Seq_4678 | -
MLCL (1-18:1, 2-16:1, 4-18:1):PC (1-16:1, 2-18:1) acyltransferase, mitochondrial membrane (reversible) | 1-acylglycerophosphocholine (16:1) + cardiolipin (1-18:1, 2-16:1, 3-18:1, 4-18:1) → monolysocardiolipin (1-18:1, 2-16:1, 4-18:1) + phosphatidylcholine (1-16:1, 2-18:1) | mitochondrial membrane | 2.3.1.23 | Dekkera_bruxellensis@Seq_4678 | -
MLCL (1-16:0, 2-18:1, 4-18:1):PC (1-16:1, 2-18:1) acyltransferase, mitochondrial membrane (reversible) | 1-acylglycerophosphocholine (16:1) + cardiolipin (1-16:0, 2-18:1, 3-18:1, 4-18:1) → monolysocardiolipin (1-16:0, 2-18:1, 4-18:1) + phosphatidylcholine (1-16:1, 2-18:1) | mitochondrial membrane | 2.3.1.23 | Dekkera_bruxellensis@Seq_4678 | -
MLCL (1-16:0, 2-18:1, 4-18:1):PC (1-18:1, 2-18:1) acyltransferase, mitochondrial membrane | monolysocardiolipin (1-16:0, 2-18:1, 4-18:1) + phosphatidylcholine (1-18:1, 2-18:1) → 1-acylglycerophosphocholine (18:1) + cardiolipin (1-16:0, 2-18:1, 3-18:1, 4-18:1) | mitochondrial membrane | 2.3.1.23 | Dekkera_bruxellensis@Seq_4678 | -
MLCL (1-16:1, 2-18:1, 4-18:1):PC (1-18:1, 2-18:1) acyltransferase, mitochondrial membrane (reversible) | 1-acylglycerophosphocholine (18:1) + cardiolipin (1-16:1, 2-18:1, 3-18:1, 4-18:1) → monolysocardiolipin (1-16:1, 2-18:1, 4-18:1) + phosphatidylcholine (1-18:1, 2-18:1) | mitochondrial membrane | 2.3.1.23 | Dekkera_bruxellensis@Seq_4678 | -
MLCL (1-16:1, 2-18:1, 4-18:1):PC (1-18:1, 2-18:1) acyltransferase, mitochondrial membrane | monolysocardiolipin (1-16:1, 2-18:1, 4-18:1) + phosphatidylcholine (1-18:1, 2-18:1) → 1-acylglycerophosphocholine (18:1) + cardiolipin (1-16:1, 2-18:1, 3-18:1, 4-18:1) | mitochondrial membrane | 2.3.1.23 | Dekkera_bruxellensis@Seq_4678 | -
MLCL (1-16:1, 2-18:1, 4-18:1):PC (1-16:0, 2-18:1) acyltransferase, mitochondrial membrane (reversible) | 1-acylglycerophosphocholine (16:0) + cardiolipin (1-16:1, 2-18:1, 3-18:1, 4-18:1) → monolysocardiolipin (1-16:1, 2-18:1, 4-18:1) + phosphatidylcholine (1-16:0, 2-18:1) | mitochondrial membrane | 2.3.1.23 | Dekkera_bruxellensis@Seq_4678 | -
MLCL (1-16:1, 2-18:1, 4-18:1):PC (1-16:1, 2-18:1) acyltransferase, mitochondrial membrane (reversible) | 1-acylglycerophosphocholine (16:1) + cardiolipin (1-16:1, 2-18:1, 3-18:1, 4-18:1) → monolysocardiolipin (1-16:1, 2-18:1, 4-18:1) + phosphatidylcholine (1-16:1, 2-18:1) | mitochondrial membrane | 2.3.1.23 | Dekkera_bruxellensis@Seq_4678 | -
MLCL (1-16:1, 2-18:1, 4-18:1):PC (1-18:0, 2-18:1) acyltransferase, mitochondrial membrane (reversible) | 1-acylglycerophosphocholine (18:0) + cardiolipin (1-16:1, 2-18:1, 3-18:1, 4-18:1) → monolysocardiolipin (1-16:1, 2-18:1, 4-18:1) + phosphatidylcholine (1-18:0, 2-18:1) | mitochondrial membrane | 2.3.1.23 | Dekkera_bruxellensis@Seq_4678 | -
MLCL (1-16:0, 2-18:1, 4-18:1):PC (1-18:0, 2-18:1) acyltransferase, mitochondrial membrane (reversible) | 1-acylglycerophosphocholine (18:0) + cardiolipin (1-16:0, 2-18:1, 3-18:1, 4-18:1) → monolysocardiolipin (1-16:0, 2-18:1, 4-18:1) + phosphatidylcholine (1-18:0, 2-18:1) | mitochondrial membrane | 2.3.1.23 | Dekkera_bruxellensis@Seq_4678 | -
CL (1-16:0, 2-16:1, 3-16:0, 4-16:1) phospholipase (3-position), mitochondrial membrane | H2O + cardiolipin (1-16:0, 2-16:1, 3-16:0, 4-16:1) → H+ + palmitate + monolysocardiolipin (1-16:0, 2-16:1, 4-16:1) | mitochondrial membrane | 3.5.1.- | A0A3F2Y3L7_DEKBR | -
CL synthase (1-16:1, 2-16:1, 3-16:0, 4-16:1), mitochondrial membrane | CDP-diacylglycerol (1-16:1, 2-16:1) + phosphatidylglycerol (1-16:0, 2-16:1) → H+ + CMP + cardiolipin (1-16:1, 2-16:1, 3-16:0, 4-16:1) | mitochondrial membrane | 2.7.8.41 | A0A3F2Y9E1_DEKBR | -
CL synthase (1-18:0, 2-16:1, 3-16:0, 4-16:1), mitochondrial membrane | CDP-diacylglycerol (1-18:0, 2-16:1) + phosphatidylglycerol (1-16:0, 2-16:1) → H+ + CMP + cardiolipin (1-18:0, 2-16:1, 3-16:0, 4-16:1) | mitochondrial membrane | 2.7.8.41 | A0A3F2Y9E1_DEKBR | -
CL (1-18:0, 2-16:1, 3-16:0, 4-16:1) phospholipase (1-position), mitochondrial membrane | H2O + cardiolipin (1-18:0, 2-16:1, 3-16:0, 4-16:1) → H+ + monolysocardiolipin (2-16:1, 3-16:0, 4-16:1) + stearate | mitochondrial membrane | 3.5.1.- | A0A3F2Y3L7_DEKBR | -
CL (1-18:0, 2-16:1, 3-16:0, 4-16:1) phospholipase (3-position), mitochondrial membrane | H2O + cardiolipin (1-18:0, 2-16:1, 3-16:0, 4-16:1) → H+ + palmitate + monolysocardiolipin (1-18:0, 2-16:1, 4-16:1) | mitochondrial membrane | 3.5.1.- | A0A3F2Y3L7_DEKBR | -
CL synthase (1-18:1, 2-16:1, 3-16:0, 4-16:1), mitochondrial membrane | CDP-diacylglycerol (1-18:1, 2-16:1) + phosphatidylglycerol (1-16:0, 2-16:1) → H+ + CMP + cardiolipin (1-18:1, 2-16:1, 3-16:0, 4-16:1) | mitochondrial membrane | 2.7.8.41 | A0A3F2Y9E1_DEKBR | -
CL synthase (1-16:0, 2-18:1, 3-16:0, 4-16:1), mitochondrial membrane | CDP-diacylglycerol (1-16:0, 2-18:1) + phosphatidylglycerol (1-16:0, 2-16:1) → H+ + CMP + cardiolipin (1-16:0, 2-18:1, 3-16:0, 4-16:1) | mitochondrial membrane | 2.7.8.41 | A0A3F2Y9E1_DEKBR | -
CL (1-16:0, 2-18:1, 3-16:0, 4-16:1) phospholipase (1-position), mitochondrial membrane | H2O + cardiolipin (1-16:0, 2-18:1, 3-16:0, 4-16:1) → H+ + palmitate + monolysocardiolipin (2-18:1, 3-16:0, 4-16:1) | mitochondrial membrane | 3.5.1.- | A0A3F2Y3L7_DEKBR | -
CL (1-16:0, 2-18:1, 3-16:0, 4-16:1) phospholipase (3-position), mitochondrial membrane | H2O + cardiolipin (1-16:0, 2-18:1, 3-16:0, 4-16:1) → H+ + palmitate + monolysocardiolipin (1-16:0, 2-18:1, 4-16:1) | mitochondrial membrane | 3.5.1.- | A0A3F2Y3L7_DEKBR | -
CL synthase (1-16:1, 2-18:1, 3-16:0, 4-16:1), mitochondrial membrane | CDP-diacylglycerol (1-16:1, 2-18:1) + phosphatidylglycerol (1-16:0, 2-16:1) → H+ + CMP + cardiolipin (1-16:1, 2-18:1, 3-16:0, 4-16:1) | mitochondrial membrane | 2.7.8.41 | A0A3F2Y9E1_DEKBR | -
PG phospholipase C (1-16:0, 2-16:1), mitochondrial membrane | H2O + phosphatidylglycerol (1-16:0, 2-16:1) → H+ + glycerol 3-phosphate + diglyceride (1-16:0, 2-16:1) | mitochondrial membrane | 3.1.4.- | A0A3F2XZ70_DEKBR | -
phosphatidylglycerolphosphate synthase (1-16:1, 2-16:1), mitochondrial membrane | CDP-diacylglycerol (1-16:1, 2-16:1) + glycerol 3-phosphate → H+ + CMP + 3-(3-sn-phosphatidyl)-sn-glycerol 1-phosphate (1-16:1, 2-16:1) | mitochondrial membrane | 2.7.8.5 | Dekkera_bruxellensis@Seq_181 | -
PGP phosphatase (1-16:1, 2-16:1), mitochondrial membrane | 3-(3-sn-phosphatidyl)-sn-glycerol 1-phosphate (1-16:1, 2-16:1) + H2O → phosphate + phosphatidylglycerol (1-16:1, 2-16:1) | mitochondrial membrane | 3.1.3.27 | A0A3F2Y8G3_DEKBR | -
CL synthase (1-16:0, 2-16:1, 3-16:1, 4-16:1), mitochondrial membrane | CDP-diacylglycerol (1-16:0, 2-16:1) + phosphatidylglycerol (1-16:1, 2-16:1) → H+ + CMP + cardiolipin (1-16:0, 2-16:1, 3-16:1, 4-16:1) | mitochondrial membrane | 2.7.8.41 | A0A3F2Y9E1_DEKBR | -
CL synthase (1-16:1, 2-16:1, 3-16:1, 4-16:1), mitochondrial membrane | CDP-diacylglycerol (1-16:1, 2-16:1) + phosphatidylglycerol (1-16:1, 2-16:1) → H+ + CMP + cardiolipin (1-16:1, 2-16:1, 3-16:1, 4-16:1) | mitochondrial membrane | 2.7.8.41 | A0A3F2Y9E1_DEKBR | -
CL synthase (1-18:0, 2-16:1, 3-16:1, 4-16:1), mitochondrial membrane | CDP-diacylglycerol (1-18:0, 2-16:1) + phosphatidylglycerol (1-16:1, 2-16:1) → H+ + CMP + cardiolipin (1-18:0, 2-16:1, 3-16:1, 4-16:1) | mitochondrial membrane | 2.7.8.41 | A0A3F2Y9E1_DEKBR | -
CL synthase (1-18:1, 2-16:1, 3-16:1, 4-16:1), mitochondrial membrane | CDP-diacylglycerol (1-18:1, 2-16:1) + phosphatidylglycerol (1-16:1, 2-16:1) → H+ + CMP + cardiolipin (1-18:1, 2-16:1, 3-16:1, 4-16:1) | mitochondrial membrane | 2.7.8.41 | A0A3F2Y9E1_DEKBR | -
CL synthase (1-16:0, 2-18:1, 3-16:1, 4-16:1), mitochondrial membrane | CDP-diacylglycerol (1-16:0, 2-18:1) + phosphatidylglycerol (1-16:1, 2-16:1) → H+ + CMP + cardiolipin (1-16:0, 2-18:1, 3-16:1, 4-16:1) | mitochondrial membrane | 2.7.8.41 | A0A3F2Y9E1_DEKBR | -
CL synthase (1-16:1, 2-18:1, 3-16:1, 4-16:1), mitochondrial membrane | CDP-diacylglycerol (1-16:1, 2-18:1) + phosphatidylglycerol (1-16:1, 2-16:1) → H+ + CMP + cardiolipin (1-16:1, 2-18:1, 3-16:1, 4-16:1) | mitochondrial membrane | 2.7.8.41 | A0A3F2Y9E1_DEKBR | -
PG phospholipase C (1-16:1, 2-16:1), mitochondrial membrane | H2O + phosphatidylglycerol (1-16:1, 2-16:1) → H+ + glycerol 3-phosphate + diglyceride (1-16:1, 2-16:1) | mitochondrial membrane | 3.1.4.- | A0A3F2XZ70_DEKBR | -
phosphatidylglycerolphosphate synthase (1-18:0, 2-16:1), mitochondrial membrane | CDP-diacylglycerol (1-18:0, 2-16:1) + glycerol 3-phosphate → H+ + CMP + 3-(3-sn-phosphatidyl)-sn-glycerol 1-phosphate (1-18:0, 2-16:1) | mitochondrial membrane | 2.7.8.5 | Dekkera_bruxellensis@Seq_181 | -
PGP phosphatase (1-18:0, 2-16:1), mitochondrial membrane | 3-(3-sn-phosphatidyl)-sn-glycerol 1-phosphate (1-18:0, 2-16:1) + H2O → phosphate + phosphatidylglycerol (1-18:0, 2-16:1) | mitochondrial membrane | 3.1.3.27 | A0A3F2Y8G3_DEKBR | -
CL synthase (1-16:0, 2-16:1, 3-18:0, 4-16:1), mitochondrial membrane | CDP-diacylglycerol (1-16:0, 2-16:1) + phosphatidylglycerol (1-18:0, 2-16:1) → H+ + CMP + cardiolipin (1-16:0, 2-16:1, 3-18:0, 4-16:1) | mitochondrial membrane | 2.7.8.41 | A0A3F2Y9E1_DEKBR | -
CL (1-16:0, 2-16:1, 3-18:0, 4-16:1) phospholipase (1-position), mitochondrial membrane | H2O + cardiolipin (1-16:0, 2-16:1, 3-18:0, 4-16:1) → H+ + palmitate + monolysocardiolipin (2-16:1, 3-18:0, 4-16:1) | mitochondrial membrane | 3.5.1.- | A0A3F2Y3L7_DEKBR | -
CL (1-16:0, 2-16:1, 3-18:0, 4-16:1) phospholipase (3-position), mitochondrial membrane | H2O + cardiolipin (1-16:0, 2-16:1, 3-18:0, 4-16:1) → H+ + stearate + monolysocardiolipin (1-16:0, 2-16:1, 4-16:1) | mitochondrial membrane | 3.5.1.- | A0A3F2Y3L7_DEKBR | -
CL synthase (1-16:1, 2-16:1, 3-18:0, 4-16:1), mitochondrial membrane | CDP-diacylglycerol (1-16:1, 2-16:1) + phosphatidylglycerol (1-18:0, 2-16:1) → H+ + CMP + cardiolipin (1-16:1, 2-16:1, 3-18:0, 4-16:1) | mitochondrial membrane | 2.7.8.41 | A0A3F2Y9E1_DEKBR | -
CL synthase (1-18:0, 2-16:1, 3-18:0, 4-16:1), mitochondrial membrane | CDP-diacylglycerol (1-18:0, 2-16:1) + phosphatidylglycerol (1-18:0, 2-16:1) → H+ + CMP + cardiolipin (1-18:0, 2-16:1, 3-18:0, 4-16:1) | mitochondrial membrane | 2.7.8.41 | A0A3F2Y9E1_DEKBR | -
CL (1-18:0, 2-16:1, 3-18:0, 4-16:1) phospholipase (1-position), mitochondrial membrane | H2O + cardiolipin (1-18:0, 2-16:1, 3-18:0, 4-16:1) → H+ + monolysocardiolipin (2-16:1, 3-18:0, 4-16:1) + stearate | mitochondrial membrane | 3.5.1.- | A0A3F2Y3L7_DEKBR | -
CL (1-18:0, 2-16:1, 3-18:0, 4-16:1) phospholipase (3-position), mitochondrial membrane | H2O + cardiolipin (1-18:0, 2-16:1, 3-18:0, 4-16:1) → H+ + stearate + monolysocardiolipin (1-18:0, 2-16:1, 4-16:1) | mitochondrial membrane | 3.5.1.- | A0A3F2Y3L7_DEKBR | -
CL synthase (1-18:1, 2-16:1, 3-18:0, 4-16:1), mitochondrial membrane | CDP-diacylglycerol (1-18:1, 2-16:1) + phosphatidylglycerol (1-18:0, 2-16:1) → H+ + CMP + cardiolipin (1-18:1, 2-16:1, 3-18:0, 4-16:1) | mitochondrial membrane | 2.7.8.41 | A0A3F2Y9E1_DEKBR | -
CL synthase (1-16:0, 2-18:1, 3-18:0, 4-16:1), mitochondrial membrane | CDP-diacylglycerol (1-16:0, 2-18:1) + phosphatidylglycerol (1-18:0, 2-16:1) → H+ + CMP + cardiolipin (1-16:0, 2-18:1, 3-18:0, 4-16:1) | mitochondrial membrane | 2.7.8.41 | A0A3F2Y9E1_DEKBR | -
CL (1-16:0, 2-18:1, 3-18:0, 4-16:1) phospholipase (1-position), mitochondrial membrane | H2O + cardiolipin (1-16:0, 2-18:1, 3-18:0, 4-16:1) → H+ + palmitate + monolysocardiolipin (2-18:1, 3-18:0, 4-16:1) | mitochondrial membrane | 3.5.1.- | A0A3F2Y3L7_DEKBR | -
CL (1-16:0, 2-18:1, 3-18:0, 4-16:1) phospholipase (3-position), mitochondrial membrane | H2O + cardiolipin (1-16:0, 2-18:1, 3-18:0, 4-16:1) → H+ + stearate + monolysocardiolipin (1-16:0, 2-18:1, 4-16:1) | mitochondrial membrane | 3.5.1.- | A0A3F2Y3L7_DEKBR | -
CL synthase (1-16:1, 2-18:1, 3-18:0, 4-16:1), mitochondrial membrane | CDP-diacylglycerol (1-16:1, 2-18:1) + phosphatidylglycerol (1-18:0, 2-16:1) → H+ + CMP + cardiolipin (1-16:1, 2-18:1, 3-18:0, 4-16:1) | mitochondrial membrane | 2.7.8.41 | A0A3F2Y9E1_DEKBR | -
PG phospholipase C (1-18:0, 2-16:1), mitochondrial membrane | H2O + phosphatidylglycerol (1-18:0, 2-16:1) → H+ + glycerol 3-phosphate + diglyceride (1-18:0, 2-16:1) | mitochondrial membrane | 3.1.4.- | A0A3F2XZ70_DEKBR | -
phosphatidylglycerolphosphate synthase (1-18:1, 2-16:1), mitochondrial membrane | CDP-diacylglycerol (1-18:1, 2-16:1) + glycerol 3-phosphate → H+ + CMP + 3-(3-sn-phosphatidyl)-sn-glycerol 1-phosphate (1-18:1, 2-16:1) | mitochondrial membrane | 2.7.8.5 | Dekkera_bruxellensis@Seq_181 | -
PGP phosphatase (1-18:1, 2-16:1), mitochondrial membrane | 3-(3-sn-phosphatidyl)-sn-glycerol 1-phosphate (1-18:1, 2-16:1) + H2O → phosphate + phosphatidylglycerol (1-18:1, 2-16:1) | mitochondrial membrane | 3.1.3.27 | A0A3F2Y8G3_DEKBR | -
CL synthase (1-16:0, 2-16:1, 3-18:1, 4-16:1), mitochondrial membrane | CDP-diacylglycerol (1-16:0, 2-16:1) + phosphatidylglycerol (1-18:1, 2-16:1) → H+ + CMP + cardiolipin (1-16:0, 2-16:1, 3-18:1, 4-16:1) | mitochondrial membrane | 2.7.8.41 | A0A3F2Y9E1_DEKBR | -
CL synthase (1-16:1, 2-16:1, 3-18:1, 4-16:1), mitochondrial membrane | CDP-diacylglycerol (1-16:1, 2-16:1) + phosphatidylglycerol (1-18:1, 2-16:1) → H+ + CMP + cardiolipin (1-16:1, 2-16:1, 3-18:1, 4-16:1) | mitochondrial membrane | 2.7.8.41 | A0A3F2Y9E1_DEKBR | -
CL synthase (1-18:0, 2-16:1, 3-18:1, 4-16:1), mitochondrial membrane | CDP-diacylglycerol (1-18:0, 2-16:1) + phosphatidylglycerol (1-18:1, 2-16:1) → H+ + CMP + cardiolipin (1-18:0, 2-16:1, 3-18:1, 4-16:1) | mitochondrial membrane | 2.7.8.41 | A0A3F2Y9E1_DEKBR | -
CL synthase (1-18:1, 2-16:1, 3-18:1, 4-16:1), mitochondrial membrane | CDP-diacylglycerol (1-18:1, 2-16:1) + phosphatidylglycerol (1-18:1, 2-16:1) → H+ + CMP + cardiolipin (1-18:1, 2-16:1, 3-18:1, 4-16:1) | mitochondrial membrane | 2.7.8.41 | A0A3F2Y9E1_DEKBR | -
CL synthase (1-16:0, 2-18:1, 3-18:1, 4-16:1), mitochondrial membrane | CDP-diacylglycerol (1-16:0, 2-18:1) + phosphatidylglycerol (1-18:1, 2-16:1) → H+ + CMP + cardiolipin (1-16:0, 2-18:1, 3-18:1, 4-16:1) | mitochondrial membrane | 2.7.8.41 | A0A3F2Y9E1_DEKBR | -
CL synthase (1-16:1, 2-18:1, 3-18:1, 4-16:1), mitochondrial membrane | CDP-diacylglycerol (1-16:1, 2-18:1) + phosphatidylglycerol (1-18:1, 2-16:1) → H+ + CMP + cardiolipin (1-16:1, 2-18:1, 3-18:1, 4-16:1) | mitochondrial membrane | 2.7.8.41 | A0A3F2Y9E1_DEKBR | -
PG phospholipase C (1-18:1, 2-16:1), mitochondrial membrane | H2O + phosphatidylglycerol (1-18:1, 2-16:1) → H+ + glycerol 3-phosphate + diglyceride (1-18:1, 2-16:1) | mitochondrial membrane | 3.1.4.- | A0A3F2XZ70_DEKBR | -
phosphatidylglycerolphosphate synthase (1-16:0, 2-18:1), mitochondrial membrane | CDP-diacylglycerol (1-16:0, 2-18:1) + glycerol 3-phosphate → H+ + CMP + 3-(3-sn-phosphatidyl)-sn-glycerol 1-phosphate (1-16:0, 2-18:1) | mitochondrial membrane | 2.7.8.5 | Dekkera_bruxellensis@Seq_181 | -
PGP phosphatase (1-16:0, 2-18:1), mitochondrial membrane | 3-(3-sn-phosphatidyl)-sn-glycerol 1-phosphate (1-16:0, 2-18:1) + H2O → phosphate + phosphatidylglycerol (1-16:0, 2-18:1) | mitochondrial membrane | 3.1.3.27 | A0A3F2Y8G3_DEKBR | -
CL synthase (1-16:0, 2-16:1, 3-16:0, 4-18:1), mitochondrial membrane | CDP-diacylglycerol (1-16:0, 2-16:1) + phosphatidylglycerol (1-16:0, 2-18:1) → H+ + CMP + cardiolipin (1-16:0, 2-16:1, 3-16:0, 4-18:1) | mitochondrial membrane | 2.7.8.41 | A0A3F2Y9E1_DEKBR | -
CL (1-16:0, 2-16:1, 3-16:0, 4-18:1) phospholipase (1-position), mitochondrial membrane | H2O + cardiolipin (1-16:0, 2-16:1, 3-16:0, 4-18:1) → H+ + palmitate + monolysocardiolipin (2-16:1, 3-16:0, 4-18:1) | mitochondrial membrane | 3.5.1.- | A0A3F2Y3L7_DEKBR | -
CL (1-16:0, 2-16:1, 3-16:0, 4-18:1) phospholipase (3-position), mitochondrial membrane | H2O + cardiolipin (1-16:0, 2-16:1, 3-16:0, 4-18:1) → H+ + palmitate + monolysocardiolipin (1-16:0, 2-16:1, 4-18:1) | mitochondrial membrane | 3.5.1.- | A0A3F2Y3L7_DEKBR | -
CL synthase (1-16:1, 2-16:1, 3-16:0, 4-18:1), mitochondrial membrane | CDP-diacylglycerol (1-16:1, 2-16:1) + phosphatidylglycerol (1-16:0, 2-18:1) → H+ + CMP + cardiolipin (1-16:1, 2-16:1, 3-16:0, 4-18:1) | mitochondrial membrane | 2.7.8.41 | A0A3F2Y9E1_DEKBR | -
CL synthase (1-18:0, 2-16:1, 3-16:0, 4-18:1), mitochondrial membrane | CDP-diacylglycerol (1-18:0, 2-16:1) + phosphatidylglycerol (1-16:0, 2-18:1) → H+ + CMP + cardiolipin (1-18:0, 2-16:1, 3-16:0, 4-18:1) | mitochondrial membrane | 2.7.8.41 | A0A3F2Y9E1_DEKBR | -
CL (1-18:0, 2-16:1, 3-16:0, 4-18:1) phospholipase (1-position), mitochondrial membrane | H2O + cardiolipin (1-18:0, 2-16:1, 3-16:0, 4-18:1) → H+ + monolysocardiolipin (2-16:1, 3-16:0, 4-18:1) + stearate | mitochondrial membrane | 3.5.1.- | A0A3F2Y3L7_DEKBR | -
CL (1-18:0, 2-16:1, 3-16:0, 4-18:1) phospholipase (3-position), mitochondrial membrane | H2O + cardiolipin (1-18:0, 2-16:1, 3-16:0, 4-18:1) → H+ + palmitate + monolysocardiolipin (1-18:0, 2-16:1, 4-18:1) | mitochondrial membrane | 3.5.1.- | A0A3F2Y3L7_DEKBR | -
CL synthase (1-18:1, 2-16:1, 3-16:0, 4-18:1), mitochondrial membrane | CDP-diacylglycerol (1-18:1, 2-16:1) + phosphatidylglycerol (1-16:0, 2-18:1) → H+ + CMP + cardiolipin (1-18:1, 2-16:1, 3-16:0, 4-18:1) | mitochondrial membrane | 2.7.8.41 | A0A3F2Y9E1_DEKBR | -
CL synthase (1-16:0, 2-18:1, 3-16:0, 4-18:1), mitochondrial membrane | CDP-diacylglycerol (1-16:0, 2-18:1) + phosphatidylglycerol (1-16:0, 2-18:1) → H+ + CMP + cardiolipin (1-16:0, 2-18:1, 3-16:0, 4-18:1) | mitochondrial membrane | 2.7.8.41 | A0A3F2Y9E1_DEKBR | -
CL (1-16:0, 2-18:1, 3-16:0, 4-18:1) phospholipase (1-position), mitochondrial membrane | H2O + cardiolipin (1-16:0, 2-18:1, 3-16:0, 4-18:1) → H+ + palmitate + monolysocardiolipin (2-18:1, 3-16:0, 4-18:1) | mitochondrial membrane | 3.5.1.- | A0A3F2Y3L7_DEKBR | -
CL (1-16:0, 2-18:1, 3-16:0, 4-18:1) phospholipase (3-position), mitochondrial membrane | H2O + cardiolipin (1-16:0, 2-18:1, 3-16:0, 4-18:1) → H+ + palmitate + monolysocardiolipin (1-16:0, 2-18:1, 4-18:1) | mitochondrial membrane | 3.5.1.- | A0A3F2Y3L7_DEKBR | -
CL synthase (1-16:1, 2-18:1, 3-16:0, 4-18:1), mitochondrial membrane | CDP-diacylglycerol (1-16:1, 2-18:1) + phosphatidylglycerol (1-16:0, 2-18:1) → H+ + CMP + cardiolipin (1-16:1, 2-18:1, 3-16:0, 4-18:1) | mitochondrial membrane | 2.7.8.41 | A0A3F2Y9E1_DEKBR | -
PG phospholipase C (1-16:0, 2-18:1), mitochondrial membrane | H2O + phosphatidylglycerol (1-16:0, 2-18:1) → H+ + glycerol 3-phosphate + diglyceride (1-16:0, 2-18:1) | mitochondrial membrane | 3.1.4.- | A0A3F2XZ70_DEKBR | -
phosphatidylglycerolphosphate synthase (1-16:1, 2-18:1), mitochondrial membrane | CDP-diacylglycerol (1-16:1, 2-18:1) + glycerol 3-phosphate → H+ + CMP + 3-(3-sn-phosphatidyl)-sn-glycerol 1-phosphate (1-16:1, 2-18:1) | mitochondrial membrane | 2.7.8.5 | Dekkera_bruxellensis@Seq_181 | -
PGP phosphatase (1-16:1, 2-18:1), mitochondrial membrane | 3-(3-sn-phosphatidyl)-sn-glycerol 1-phosphate (1-16:1, 2-18:1) + H2O → phosphate + phosphatidylglycerol (1-16:1, 2-18:1) | mitochondrial membrane | 3.1.3.27 | A0A3F2Y8G3_DEKBR | -
CL synthase (1-16:0, 2-16:1, 3-16:1, 4-18:1), mitochondrial membrane | CDP-diacylglycerol (1-16:0, 2-16:1) + phosphatidylglycerol (1-16:1, 2-18:1) → H+ + CMP + cardiolipin (1-16:0, 2-16:1, 3-16:1, 4-18:1) | mitochondrial membrane | 2.7.8.41 | A0A3F2Y9E1_DEKBR | -
CL synthase (1-16:1, 2-16:1, 3-16:1, 4-18:1), mitochondrial membrane | CDP-diacylglycerol (1-16:1, 2-16:1) + phosphatidylglycerol (1-16:1, 2-18:1) → H+ + CMP + cardiolipin (1-16:1, 2-16:1, 3-16:1, 4-18:1) | mitochondrial membrane | 2.7.8.41 | A0A3F2Y9E1_DEKBR | -
CL synthase (1-18:0, 2-16:1, 3-16:1, 4-18:1), mitochondrial membrane | CDP-diacylglycerol (1-18:0, 2-16:1) + phosphatidylglycerol (1-16:1, 2-18:1) → H+ + CMP + cardiolipin (1-18:0, 2-16:1, 3-16:1, 4-18:1) | mitochondrial membrane | 2.7.8.41 | A0A3F2Y9E1_DEKBR | -
CL synthase (1-18:1, 2-16:1, 3-16:1, 4-18:1), mitochondrial membrane | CDP-diacylglycerol (1-18:1, 2-16:1) + phosphatidylglycerol (1-16:1, 2-18:1) → H+ + CMP + cardiolipin (1-18:1, 2-16:1, 3-16:1, 4-18:1) | mitochondrial membrane | 2.7.8.41 | A0A3F2Y9E1_DEKBR | -
CL synthase (1-16:0, 2-18:1, 3-16:1, 4-18:1), mitochondrial membrane | CDP-diacylglycerol (1-16:0, 2-18:1) + phosphatidylglycerol (1-16:1, 2-18:1) → H+ + CMP + cardiolipin (1-16:0, 2-18:1, 3-16:1, 4-18:1) | mitochondrial membrane | 2.7.8.41 | A0A3F2Y9E1_DEKBR | -
CL synthase (1-16:1, 2-18:1, 3-16:1, 4-18:1), mitochondrial membrane | CDP-diacylglycerol (1-16:1, 2-18:1) + phosphatidylglycerol (1-16:1, 2-18:1) → H+ + CMP + cardiolipin (1-16:1, 2-18:1, 3-16:1, 4-18:1) | mitochondrial membrane | 2.7.8.41 | A0A3F2Y9E1_DEKBR | -
PG phospholipase C (1-16:1, 2-18:1), mitochondrial membrane | H2O + phosphatidylglycerol (1-16:1, 2-18:1) → H+ + glycerol 3-phosphate + diglyceride (1-16:1, 2-18:1) | mitochondrial membrane | 3.1.4.- | A0A3F2XZ70_DEKBR | -
glycerol-3-phosphate dehydrogenase (fad) (No1) | FAD [mitochondrion] + glycerol 3-phosphate [mitochondrion] + 8.3417e-06 prot_A0A3F2Y9X1 [cytoplasm] → dihydroxyacetone phosphate [mitochondrion] + FADH2 [mitochondrion] | several | - | A0A3F2Y9X1_DEKBR | -
glycerol-3-phosphate dehydrogenase (NAD) (No1) | dihydroxyacetone phosphate [mitochondrion] + H+ [mitochondrion] + NADH [mitochondrion] + 7.1225e-07 prot_A0A3F2Y141 [cytoplasm] → glycerol 3-phosphate [mitochondrion] + NAD [mitochondrion] | several | - | A0A3F2Y141_DEKBR | -